# Amino acid metabolism > degradation > branched-chain amino acid

Organism: Eucalyptus grandis
Source: MapMan bin assignment (PLAZA 5.0)

Amino acid metabolism > degradation > branched-chain amino acid > branched-chain aminotransferase (BCAT) (4):
Eucgr.G01131, LOC104418416, LOC104419810, LOC104447807

Amino acid metabolism > degradation > branched-chain amino acid > branched-chain alpha-keto acid dehydrogenase complex (5):
LOC104415266 LOC104415165 LOC104422272 LOC104418112 LOC104449655

Amino acid metabolism > degradation > branched-chain amino acid > isovaleryl-CoA-dehydrogenase (IVDH) (1):
LOC104432853

Amino acid metabolism > degradation > branched-chain amino acid > 3-hydroxyisobutyryl-CoA hydrolase (CHY) (12):
- Eucgr.C02613
- Eucgr.E01732
- LOC104429128 (3-hydroxyisobutyryl-CoA hydrolase 1)
- LOC104437570 (3-hydroxyisobutyryl-CoA hydrolase-like protein 2, mitochondrial)
- LOC104438619 (3-hydroxyisobutyryl-CoA hydrolase 1)
- LOC104438622 (probable 3-hydroxyisobutyryl-CoA hydrolase 3)
- LOC104444446 (3-hydroxyisobutyryl-CoA hydrolase-like protein 1, mitochondrial)
- LOC104444518 (3-hydroxyisobutyryl-CoA hydrolase 1)
- LOC104444522 (3-hydroxyisobutyryl-CoA hydrolase 1)
- LOC104444523 (3-hydroxyisobutyryl-CoA hydrolase 1)
- LOC104455781 (probable 3-hydroxyisobutyryl-CoA hydrolase 2)
- LOC104455782 (3-hydroxyisobutyryl-CoA hydrolase 1)

Amino acid metabolism > degradation > branched-chain amino acid > leucine (7):
- Eucgr.H01417
- LOC104443925 (hydroxymethylglutaryl-CoA lyase, mitochondrial)
- LOC104456964 (methylcrotonoyl-CoA carboxylase subunit alpha, mitochondrial)
- LOC104441947 (probable enoyl-CoA hydratase 2, mitochondrial)
- Eucgr.H01447
- LOC104453195 (methylcrotonoyl-CoA carboxylase beta chain, mitochondrial)
- LOC104433893 (hydroxymethylglutaryl-CoA lyase, mitochondrial)

Amino acid metabolism > degradation > branched-chain amino acid > valine (4):
Eucgr.D00258, Eucgr.I02605, Eucgr.I02606, LOC104440683

Amino acid metabolism > degradation > branched-chain amino acid > isoleucine (2):
- LOC104440683 (probable 3-hydroxyisobutyrate dehydrogenase, mitochondrial)
- Eucgr.D00258

Amino acid metabolism > degradation > branched-chain amino acid > acyl-CoA dehydrogenase oxidation (4):
Eucgr.L02537, LOC104448341, LOC104456232, LOC104456110

Identifier: 4.2.7
Parent bin: Amino acid metabolism > degradation
Child terms with annotated genes: Amino acid metabolism > degradation > branched-chain amino acid > branched-chain aminotransferase (BCAT) (4); Amino acid metabolism > degradation > branched-chain amino acid > branched-chain alpha-keto acid dehydrogenase complex (5); Amino acid metabolism > degradation > branched-chain amino acid > isovaleryl-CoA-dehydrogenase (IVDH) (1); Amino acid metabolism > degradation > branched-chain amino acid > 3-hydroxyisobutyryl-CoA hydrolase (CHY) (12); Amino acid metabolism > degradation > branched-chain amino acid > leucine (7); Amino acid metabolism > degradation > branched-chain amino acid > valine (4); Amino acid metabolism > degradation > branched-chain amino acid > isoleucine (2); Amino acid metabolism > degradation > branched-chain amino acid > acyl-CoA dehydrogenase oxidation (4)
